A KEGG organism pathway
Organism: Brucella melitensis bv. 1 16M (Prokaryotes > Bacteria > Alphaproteobacteria > Brucella)
Derived from the reference map by orthology, which does not show that the pathway is active here.

## Reaction sequence 1 (genes listed for only part of it)
(1) D-Glucose 1-phosphate => dTDP-glucose. Reaction R02328. No gene is listed for this step.
(2) dTDP-glucose => dTDP-4-oxo-6-deoxy-D-glucose. dTDP-glucose <=> dTDP-4-oxo-6-deoxy-D-glucose + H2O (R06513, EC 4.2.1.46). Catalysed by dTDP-glucose 4,6-dehydratase: DK63_2800.
(3) dTDP-4-oxo-6-deoxy-D-glucose <=> dTDP-4-dehydro-beta-L-rhamnose (R06514, EC 5.1.3.13). Catalysed by dTDP-4-dehydrorhamnose 3,5-epimerase: rfbC (DK63_2417).
(4) dTDP-4-dehydro-beta-L-rhamnose => dTDP-6-deoxy-beta-L-talose. Reaction R10190 or R02776. No gene is listed for this step.

Name of this pathway: Polyketide sugar unit biosynthesis - Brucella melitensis bv. 1 16M
KEGG pathway bmel00523
Class: Metabolism > Metabolism of terpenoids and polyketides
